Araha.11658s0006 targets
Arabidopsis halleri, PlantRegMap

Method: promoter scan with the factor's binding motif, no further support

Genes with the motif in their promoter (58):
Araha.0387s0001, Araha.0407s0002, Araha.0550s0016, Araha.0643s0001, Araha.0897s0003, Araha.10263s0002, Araha.10772s0006, Araha.1084s0048, Araha.1149s0001, Araha.11756s0201, Araha.11756s0355, Araha.13195s0002, Araha.13195s0003, Araha.13329s0001, Araha.1482s0005, Araha.1578s0021, Araha.15917s0002, Araha.15917s0003, Araha.17083s0010, Araha.17461s0007, Araha.17871s0001, Araha.20137s0001, Araha.20560s0008, Araha.2056s0007, Araha.2133s0006,
Araha.2152s0039, Araha.2280s0007, Araha.2306s0001, Araha.23444s0001, Araha.24483s0002, Araha.25327s0001, Araha.2773s0020, Araha.28640s0001, Araha.2933s0003, Araha.29758s0001, Araha.3093s0010, Araha.31904s0002, Araha.33049s0010, Araha.33222s0002, Araha.33322s0007, Araha.33603s0001, Araha.34695s0002, Araha.38628s0003, Araha.40083s0001, Araha.43278s0002, Araha.50049s0001, Araha.5006s0020, Araha.5006s0021, Araha.5821s0005, Araha.6422s0001,
Araha.67126s0002, Araha.6751s0005, Araha.6832s0002, Araha.6832s0003, Araha.6872s0008, Araha.6872s0009, Araha.69641s0001, Araha.8335s0008
